2742142.6 (emmamglass/ProbioticsAndWomensHealth): Riboflavin metabolism
Organism: Staphylococcus singaporensis
10 reactions and 15 genes.
The model file names no subsystems; reactions are grouped by the subsystem or pathway that their identifiers have in BiGG, VMH, KEGG or MetaCyc, so a group may be only a fragment of its pathway.
Gene identifiers with a prefix, such as blh:BaLi_c38460, appear to be sequence matches in KEGG and can belong to other species.

reaction | equation | compartment | EC | gene rule | PMID
rxn31834_c: 5-amino-6-(5-phosphoribitylamino)uracil phosphatase | 5-Amino-6--5-phosphoribitylaminouracil + H2O -> Phosphate + 4--1-D-Ribitylamino-5-aminouracil | cytosol | 3.1.3.-, 3.1.3.104 | blh:BaLi_c38460 or skl:C7J89_03665 or suh:SAMSHR1132_08230 or kur:ASO14_2380 or pll:I858_008085 or erm:EYR00_04730 or pswu:SY83_20725 | -
rxn32021_c: 5-amino-6-(D-ribitylamino)uracil butanedionetransferase | 4--1-D-Ribitylamino-5-aminouracil + 3-4-dihydroxy-2-butanone4-phosphate -> 2 H2O + Phosphate + H+ + 6-7-Dimethyl-8--1-D-ribityllumazine | cytosol | 2.5.1.78 | suj:SAA6159_01688 | -
rxn32591_c: 6,7-Dimethyl-8-(1-D-ribityl)lumazine:6,7-dimethyl-8-(1-D-ribityl) | 2 6-7-Dimethyl-8--1-D-ribityllumazine + H+ -> Riboflavin + 4--1-D-Ribitylamino-5-aminouracil | cytosol | 2.5.1.9 | suh:SAMSHR1132_16170 | -
rxn32424_c: ATP:riboflavin 5'-phosphotransferase | ATP + Riboflavin <-> ADP + FMN | cytosol | 2.7.1.26 | clo:HMPREF0868_0253 or sbr:SY1_23010 or suh:SAMSHR1132_11150 | -
rxn38689_c: Fmn Hydrolase | FMN + H2O -> Riboflavin + Phosphate + H+ | cytosol | 3.1.3.-, 3.1.3.102, 3.1.3.2 | skl:C7J89_03665 or erm:EYR00_04730 or prj:NCTC6933_01332 | -
rxn33129_c: ATP:FMN adenylyltransferase | ATP + FMN -> PPi + FAD | cytosol | 2.7.7.2 | clo:HMPREF0868_0253 or sbr:SY1_23010 or suh:SAMSHR1132_11150 | -
rxn32814_c: 3,4-Dihydroxy-2-butanone 4-phosphate synthase | D-Ribulose5-phosphate -> Formate + 3-4-dihydroxy-2-butanone4-phosphate + H+ | cytosol | 4.1.99.12 | suh:SAMSHR1132_16160 | -
rxn32287_c: GTP 7,8-8,9-dihydrolase (diphosphate-forming) | GTP + 3 H2O -> 2,5-Diamino-6-(5'-phosphoribosylamino)-4-pyrimidineone + PPi + Formate + 3 H+ | cytosol | 3.5.4.25 | suh:SAMSHR1132_16160 | -
rxn32932_c: 2,5-Diamino-6-hydroxy-4-(5-phosphoribosylamino)-pyrimidine 2-aminohydrolase | H2O + H+ + 2,5-Diamino-6-(5'-phosphoribosylamino)-4-pyrimidineone -> 5-Amino-6--5-phosphoribosylaminouracil + NH3 | cytosol | 3.5.4.26 | suh:SAMSHR1132_16180 | -
rxn33143_c: 5-Amino-6-(5-Phosphoribitylamino)Uracil:Nadp+ 1'-Oxidoreductase | NADP + 5-Amino-6--5-phosphoribitylaminouracil <-> NADPH + H+ + 5-Amino-6--5-phosphoribosylaminouracil | cytosol | 1.1.1.193 | suh:SAMSHR1132_16180 | -

Genes: blh:BaLi_c38460, skl:C7J89_03665, suh:SAMSHR1132_08230, kur:ASO14_2380, pll:I858_008085, erm:EYR00_04730, pswu:SY83_20725, suh:SAMSHR1132_16160, prj:NCTC6933_01332, suh:SAMSHR1132_16170, clo:HMPREF0868_0253, sbr:SY1_23010, suh:SAMSHR1132_11150, suj:SAA6159_01688, suh:SAMSHR1132_16180